Gut microbiome atlas model msp_1433, a genome-scale metabolic model of unclassified Ruminococcaceae (metagenomic species pangenome msp_1433): subsystems with one or two reactions
The model file names no subsystems; reactions are grouped by the subsystem or pathway that their identifiers have in BiGG, VMH, KEGG or MetaCyc, so a group may be only a fragment of its pathway.

(aminomethyl)phosphonate degradation
1. Pyrophosphate phosphohydrolase (rxn00001), EC 3.6.1.1
   H2O + PPi -> 2 Phosphate + 2 H+  (cytosol)

Nitrogen metabolism
1. Ammonia:(acceptor) oxidoreductase (rxn00109), EC 1.7.1.10, 1.7.99.1
   NADH + 2 H+ + Hydroxylamine -> H2O + NAD + NH3  (cytosol)
2. ATP:carbamate phosphotransferase (rxn01016), EC 2.7.2.2
   ADP + Carbamoylphosphate -> ATP + H+ + Carbamate  (cytosol)

Phenylalanine metabolism
1. acetaldehyde:NAD+ oxidoreductase (CoA-acetylating) (rxn00171), EC 1.2.1.10
   NAD + CoA + Acetaldehyde -> NADH + Acetyl-CoA + H+  (cytosol)
2. L-Phenylalanine:2-oxoglutarate aminotransferase (rxn00493), EC 2.6.1.1, 2.6.1.1, 2.6.1.9, 2.6.1.5, 2.6.1.57, 2.6.1.58, 2.6.1.9
   2-Oxoglutarate + L-Phenylalanine <-> L-Glutamate + Phenylpyruvate  (cytosol)

Taurine and hypotaurine metabolism
1. Acetyl-CoA:orthophosphate acetyltransferase (rxn00173), EC 2.3.1.8
   Phosphate + Acetyl-CoA + H+ <-> CoA + Acetylphosphate  (cytosol)
2. rxn01758
   H2O + NAD + 3-Sulfinoalanine -> NADH + H+ + L-Cysteate  (cytosol)

C5-Branched dibasic acid metabolism
1. L-threo-3-Methylaspartate carboxy-aminomethylmutase (rxn00195), EC 5.4.99.1
   L-threo-3-Methylaspartate <-> L-Glutamate  (cytosol)
2. L-threo-3-Methylaspartate ammonia-lyase (rxn02625), EC 4.3.1.2
   L-threo-3-Methylaspartate <-> NH3 + Mesaconate  (cytosol)

superoxide radicals degradation
1. Superoxide:superoxide oxidoreductase (rxn00206), EC 1.15.1.1
   2 O2- -> O2 + H2O2  (cytosol)

Carbon fixation pathways in prokaryotes
1. (3S)-Citryl-CoA oxaloacetate-lyase (rxn00259), EC 4.1.3.34
   Acetyl-CoA + Oxaloacetate -> (3S)-Citryl-CoA  (cytosol)

D-Alanine metabolism
1. L-Alanine racemase (rxn00283), EC 5.1.1.1
   L-Alanine <-> D-Alanine  (cytosol)
2. D-AlanineD-Alanine ligase (ADP-forming) (rxn00851), EC 6.3.2.4
   ATP + 2 D-Alanine -> ADP + Phosphate + H+ + Ala-Ala  (cytosol)

Synthesis and degradation of ketone bodies
1. (S)-3-Hydroxy-3-methylglutaryl-CoA acetoacetate-lyase (rxn00991), EC 4.1.3.4
   HMG-CoA <-> Acetyl-CoA + Acetoacetate  (cytosol)
2. Succinyl-CoA:3-oxo-acid CoA-transferase (rxn00290), EC 2.8.3.5
   Succinyl-CoA + Acetoacetate <-> Succinate + Acetoacetyl-CoA  (cytosol)

Lysine degradation
1. L-Lysine carboxy-lyase (rxn00322), EC 4.1.1.18
   L-Lysine + H+ -> CO2 + Cadaverine  (cytosol)
2. 5,10-Methylenetetrahydrofolate:glycine hydroxymethyltransferase (rxn02351), EC 2.1.2.1, 4.1.2.-
   Glycine + 4-Trimethylammoniobutanal <-> 3-Hydroxy-N6,N6,N6-trimethyl-L-lysine  (cytosol)

Glutathione metabolism
1. glutathione hydralase (periplasmic) (rxn00350), EC 2.3.2.2, 3.4.11.4
   H2O + GSH <-> L-Glutamate + Cys-Gly  (cytosol)
2. membrane alanyl aminopeptidase (rxn00650), EC 3.4.11.2, 3.4.11.1, 3.4.11.23, 3.4.13.3
   H2O + Cys-Gly <-> Glycine + L-Cysteine  (cytosol)

Sulfur metabolism
1. Sulfite:oxygen oxidoreductase (rxn00383), EC 1.8.3.1
   H2O + O2 + Sulfite -> H2O2 + Sulfate + H+  (cytosol)

S-methyl-5-thio-alpha-D-ribose 1-phosphate degradation II
1. O-Acetyl-L-homoserine acetate-lyase (adding methanethiol) (rxn00453), EC 2.5.1.49, 4.2.99.10
   MTTL + O-Acetyl-L-homoserine -> Acetate + L-Methionine + H+  (cytosol)

Ubiquinone and other terpenoid-quinone biosynthesis
1. L-Tyrosine:2-oxoglutarate aminotransferase (rxn00527), EC 2.6.1.1, 2.6.1.1, 2.6.1.9, 2.6.1.5, 2.6.1.57, 2.6.1.9
   2-Oxoglutarate + L-Tyrosine <-> L-Glutamate + p-hydroxyphenylpyruvate  (cytosol)

Carbon fixation in photosynthetic organisms
1. D-Fructose 6-phosphate:D-glyceraldehyde-3-phosphate glycolaldehyde (rxn00785), EC 2.2.1.1
   D-fructose-6-phosphate + Glyceraldehyde3-phosphate <-> D-Xylulose5-phosphate + D-Erythrose4-phosphate  (cytosol)
2. Sedoheptulose 1,7-bisphosphate D-glyceraldehyde-3-phosphate-lyase (rxn01334), EC 4.1.2.13
   Sedoheptulose 1,7-bisphosphate <-> Glycerone-phosphate + D-Erythrose4-phosphate  (cytosol)

Biotin metabolism
1. Biotin:CoA ligase (AMP-forming) (rxn00792), EC 6.2.1.11, 6.3.4.9, 6.3.4.10, 6.3.4.11, 6.3.4.15
   PPi + Biotinyl-5-AMP -> ATP + H+ + BIOT  (cytosol)
2. Biotinyl-5'-AMP:apo-[carboxylase] ligase (AMP-forming) (rxn06864), EC 6.3.4.9, 6.3.4.10, 6.3.4.11, 6.3.4.15
   Biotinyl-5-AMP + Apo-[carboxylase] -> AMP + Holo-[carboxylase]  (cytosol)

Inositol phosphate metabolism
1. myo-Inositol 1-phosphate phosphahydrolase (rxn00881), EC 3.1.3.25
   H2O + Inositol 1-phosphate -> Phosphate + H+ + L-Inositol  (cytosol)
2. myo-Inositol 4-phosphate phosphahydrolase (rxn00882), EC 3.1.3.25
   H2O + Inositol 4-phosphate -> Phosphate + H+ + L-Inositol  (cytosol)

Valine, leucine and isoleucine biosynthesis
1. 3-Carboxy-3-hydroxy-4-methylpentanoate 3-methyl-2-oxobutanoate-lyase (rxn00902), EC 2.3.3.13, 4.1.3.12
   H2O + Acetyl-CoA + 3-Methyl-2-oxobutanoate -> CoA + H+ + 2-Isopropylmalate  (cytosol)

Aminobenzoate degradation
1. Benzoyl phosphate phosphohydrolase (rxn01034), EC 3.6.1.7
   H2O + Benzoyl phosphate -> Phosphate + 2 H+ + Benzoate  (cytosol)
2. 4-Nitrophenyl phosphate phosphohydrolase (rxn02166), EC 3.1.3.1, 3.1.3.2, 3.1.3.41
   H2O + 4-Nitrophenyl phosphate -> Phosphate + H+ + PNP  (cytosol)

Pentose and glucuronate interconversions
1. D-xylose:NADP+ 1-oxidoreductase (rxn01042), EC 1.1.1.179
   NADP + Xylose <-> NADPH + H+ + D-Xylonolactone  (cytosol)

sedoheptulose bisphosphate bypass
1. ATP:Sedoheptulose 7-phosphate 1-phosphotransferase (rxn01343), EC 2.7.1.11
   ATP + Sedoheptulose7-phosphate -> ADP + Sedoheptulose 1,7-bisphosphate  (cytosol)

L-lysine biosynthesis I
1. L-Aspartate-4-semialdehyde hydro-lyase (adding pyruvate and (rxn01644), EC 4.2.1.52
   Pyruvate + L-Aspartate4-semialdehyde -> 2 H2O + H+ + Dihydrodipicolinate  (cytosol)

Fructose and mannose metabolism
1. Protein-N(pai)-phosphohistidine:sugar N(pai)-phosphotransferase (rxn06348), EC 2.7.1.69
   H+ + D-Fructose + Protein N-pros-phosphohistidine -> D-fructose-1-phosphate + Protein histidine  (cytosol)
2. D-Fructose 1-phosphate D-glyceraldehyde-3-phosphate-lyase (rxn01870), EC 4.1.2.13
   D-fructose-1-phosphate -> Glycerone-phosphate + D-Glyceraldehyde  (cytosol)

Phosphonate and phosphinate metabolism
1. CTP:choline-phosphate cytidylyltransferase (rxn01885), EC 2.7.7.15
   CTP + H+ + 2-Trimethylaminoethylphosphonate <-> PPi + CMP-2-trimethylaminoethylphosphonate  (cytosol)

Benzoate degradation
1. 4-Carboxymuconolactone carboxy-lyase (rxn02483), EC 4.1.1.44
   H+ + 4-Carboxymuconolactone <-> CO2 + 3-oxoadipate-enol-lactone  (cytosol)
2. 4-Carboxymethylbut-3-en-4-olide enol-lactonohydrolase (rxn02144), EC 3.1.1.24
   H2O + 3-oxoadipate-enol-lactone -> H+ + 3-Oxoadipate  (cytosol)

Histidine metabolism
1. L-Histidinol-phosphate phosphohydrolase (rxn02160), EC 3.1.3.15
   H2O + L-histidinol-phosphate -> Phosphate + H+ + L-Histidinol  (cytosol)
2. Imidazole-glycerol-3-phosphate synthase (rxn03135), EC 2.4.2.-, 4.1.3.-, 4.3.2.10
   L-Glutamine + phosphoribulosylformimino-AICAR-phosphate -> L-Glutamate + H+ + D-erythro-imidazol-glycerol-phosphate + AICAR  (cytosol)

D-Arginine and D-ornithine metabolism
1. D-threo-2,4-diaminopentanoate:NADP+ oxidoreductase(phosphorylating) (rxn02931), EC 1.2.1.12, 1.4.1.12
   H2O + NADP + 2,4-Diaminopentanoate <-> NADPH + NH3 + H+ + 2-Amino-4-oxopentanoate  (cytosol)

Tyrosine metabolism
1. 3,4-Dihydroxyphenylethyleneglycol:NAD+ oxidoreductase (rxn03333), EC 1.1.1.1
   NADH + H+ + 3,4-Dihydroxymandelaldehyde -> NAD + 3,4-Dihydroxyphenylethyleneglycol  (cytosol)

Butirosin and neomycin biosynthesis
1. FMNH2:NAD+ oxidoreductase (rxn03974), EC 1.5.1.29
   NADH + FMN + H+ -> NAD + FMNH2  (cytosol)
2. FMNH2:NADP+ oxidoreductase (rxn03975), EC 1.5.1.29
   NADPH + FMN + H+ -> NADP + FMNH2  (cytosol)

Biosynthesis of ansamycins
1. sedoheptulose-7-phosphate:D-glyceraldehyde-3-phosphate (rxn04443), EC 2.2.1.1
   ribose-5-phosphate + Aminofructose 6-phosphate -> Sedoheptulose7-phosphate + Iminoerythrose 4-phosphate  (cytosol)

Naphthalene degradation
1. alcohol:NAD+ oxidoreductase (rxn04726), EC 1.1.1.1
   NADH + H+ + 1-Naphthaldehyde -> NAD + 1-Naphthalenemethanol  (cytosol)
2. alcohol:NAD+ oxidoreductase (rxn04736), EC 1.1.1.1
   NADH + H+ + 2-Naphthaldehyde -> NAD + (2-Naphthyl)methanol  (cytosol)

Metabolism of xenobiotics by cytochrome P450
1. 1,2-Dihydronaphthalene-1,2-diol dehydrogenase (rxn04822), EC 1.3.1.20
   NADP + 1,2-Dihydronaphthalene-1,2-diol -> NADPH + H+ + 1,2-Naphthalenediol  (cytosol)

tetrahydropteridine recycling
1. 5,6,7,8-tetrahydropteridine:NADH+ oxidoreductase (rxn05087), EC 1.5.1.34
   NAD + Tetrahydropteridine -> NADH + H+ + Dihydropteridine  (cytosol)
2. 5,6,7,8-tetrahydropteridine:NADPH+ oxidoreductase (rxn05088), EC 1.5.1.34
   NADP + Tetrahydropteridine -> NADPH + H+ + Dihydropteridine  (cytosol)

Fatty Acid Degradation
1. primary_alcohol:NAD+ oxidoreductase (rxn05871), EC 1.1.1.1, 1.1.1.71
   NADH + H+ + RCHO -> NAD + 1-Alcohol  (cytosol)
2. Rubredoxin:NAD+ oxidoreductase (rxn06071), EC 1.18.1.1, 1.18.1.4
   NAD + Reduced rubredoxin <-> NADH + H+ + Oxidized rubredoxin  (cytosol)

S-adenosyl-L-methionine cycle I
1. S-(5-deoxy-D-ribos-5-yl)-L-homocysteine homocysteine-lyase (rxn05958), EC 4.4.1.21
   S-Ribosylhomocysteine -> Homocysteine + 4-5-dihydroxy-2-3-pentanedione  (cytosol)

Ether lipid metabolism
1. Acetyl-CoA:1-alkyl-sn-glycero-3-phosphate 2-O-acetyltransferase (rxn06664), EC 2.3.1.51
   Acyl-CoA + 1-Alkyl-sn-glycero-3-phosphate -> CoA + 2-Acyl-1-alkyl-sn-glycero-3-phosphate  (cytosol)

Penicillin and cephalosporin biosynthesis
1. Penicillin hydrolase (rxn07099), EC 3.5.2.6
   H2O + Penam -> H+ + Penicilloic acid  (cytosol)

UREA CYCLE
1. rxn07456, EC 6.3.5.5
   2 ATP + NH3 + H2CO3 -> 2 ADP + Phosphate + H+ + Carbamoylphosphate  (cytosol)

Ascorbate and aldarate metabolism
1. rxn07489, EC 3.1.3.-
   H2O + L-Galactose 1-phosphate -> Phosphate + H+ + L-Galactose  (cytosol)

Biosynthesis of unsaturated fatty acids
1. rxn07573, EC 1.1.1.-
   NADPH + H+ + 3-Oxostearoyl-CoA -> NADP + 3-Hydroxystearoyl-CoA  (cytosol)

superpathway of phospholipid biosynthesis I (bacteria)
1. stearoyl-glycerol-3-phosphate O-acyltransferase (rxn10204), EC 2.3.1.15
   Glycerol-3-phosphate + strcoa -> CoA + 1-octadecanoyl-sn-glycerol 3-phosphate  (cytosol)

fructoselysine and psicoselysine degradation
1. rxn11510, EC 2.7.1.-
   ATP + fructoselysine -> ADP + Fructoselysine 6-phosphate  (cytosol)

Chloroalkane and chloroalkene degradation
1. trans-3-Chloro-2-propene-1-ol:NAD+ oxidoreductase (rxn14054), EC 1.1.1.1
   NAD + trans-3-Chloro-2-propene-1-ol <-> NADH + H+ + 3-Chloroallyl aldehyde  (cytosol)
2. cis-3-Chloro-2-propene-1-ol:NAD+ oxidoreductase (rxn14089), EC 1.1.1.1
   NAD + cis-3-Chloro-2-propene-1-ol <-> NADH + H+ + cis-3-Chloroallyl aldehyde  (cytosol)

ATP biosynthesis
1. ATP synthase (four protons for one ATP) (periplasm) (rxn08173), EC 3.6.3.14, 7.1.2.2
   ADP [cytosol] + Phosphate [cytosol] + 4 H+ [extracellularC] -> H2O [cytosol] + ATP [cytosol] + 3 H+ [cytosol]

L-leucine degradation I
1. 4-Methyl-2-oxopentanoate:NAD+ oxidoreductase (rxn01207_1), EC 1.2.1.25
   ADP + Phosphate + Isovaleryl-CoA -> ATP + CoA + Isovaleric acid  (cytosol)